A KEGG organism pathway
Organism: Chlamydia avium (Prokaryotes > Bacteria > Chlamydiota > Chlamydia)
Derived from the reference map by orthology, which does not show that the pathway is active here.

Interactions and regulation (reference wiring, genes placed by orthology):
- Key: -> activation, -| inhibition, => induced expression, =| repressed expression, --- binding, -+- dissociation, ..> indirect effect, -/- lost interaction, ... state change.
- D-Glucose 6-phosphate is linked to uhpC (relation type not given)
- Acetoacetate is linked to M832_09580 [atoS] (relation type not given)
- M832_09580 [atoS] -> atoC (phosphorylation)

Genes:
- htrA (M832_05550): putative periplasmic serine endoprotease DegP-like [K04771; EC 3.4.21.107]
- whiG (M832_02370): RNA polymerase sigma factor WhiG [K02405]
- dnaA1 (M832_01780): Chromosomal replication initiator protein DnaA 1 [K02313]
- dnaA2 (M832_02850): Chromosomal replication initiator protein DnaA 2 [K02313]
- uhpC (M832_08780): putative hexose phosphate transport protein [K07783]
- M832_09580: His Kinase A domain protein [K07710; EC 2.7.13.3]
- atoC (M832_09560): Acetoacetate metabolism regulatory protein AtoC [K07714]
- rpoN (M832_07730): RNA polymerase sigma-54 factor [K03092]
- M832_03000: Cyclic nucleotide-binding domain protein [K10914]
- cydA (M832_04440): Cytochrome bd ubiquinol oxidase subunit 1 [K00425; EC 7.1.1.7]
- cydB (M832_04430): Cytochrome d ubiquinol oxidase, subunit II [K00426; EC 7.1.1.7]

This pathway is Two-component system - Chlamydia avium.
KEGG pathway cav02020
Class: Environmental Information Processing > Signal transduction
